Organism: Phragmitibacter flavus. Proteins placed by automatic annotation (unreviewed entries).

Sub-pathway: (S)-malate from fumarate
Step 1 of 1: fumarate hydratase (EC 4.2.1.2). Genes: fumC (FEM03_08640, A0A5R8KFD0)
  (S)-malate = fumarate + H2O [RHEA:12460]

Sub-pathway: oxaloacetate from (S)-malate (quinone route)
Step 1 of 1: malate dehydrogenase (quinone) (EC 1.1.5.4). Genes: mqo (FEM03_17650, A0A5R8KB32)
  (S)-malate + a quinone = a quinol + oxaloacetate [RHEA:46012]

Sub-pathway: isocitrate from oxaloacetate
Step 1 of 2: citrate synthase (unknown stereospecificity) (EC 2.3.3.16); citrate (Si)-synthase (EC 2.3.3.1); 2-methylcitrate synthase (EC 2.3.3.5). Genes: FEM03_09015 (A0A5R8KFG3)
  oxaloacetate + acetyl-CoA + H2O = citrate + CoA + H(+) [RHEA:16845]
  propanoyl-CoA + oxaloacetate + H2O = (2S,3S)-2-methylcitrate + CoA + H(+) [RHEA:23780]
Step 2 of 2: aconitate hydratase (EC 4.2.1.3). Genes: acnA (FEM03_15240, A0A5R8KCQ6)
  citrate = D-threo-isocitrate [RHEA:10336]

Sub-pathway: succinate from succinyl-CoA (ligase route)
Step 1 of 1: succinate--CoA ligase (ADP-forming) (EC 6.2.1.5); succinate--CoA ligase (GDP-forming) (EC 6.2.1.4). Genes: sucD (FEM03_09005, A0A5R8KFF6), sucC (FEM03_08995, A0A5R8KHF7)
  succinate + ATP + CoA = succinyl-CoA + ADP + phosphate [RHEA:17661]
  GTP + succinate + CoA = succinyl-CoA + GDP + phosphate [RHEA:22120]

Pathway: tricarboxylic acid cycle (carbohydrate metabolism) in Phragmitibacter flavus.
